# Protein homeostasis > proteolysis > serine-type peptidase activities > chloroplast Clp-type protease complex > plant-specific stabilizing component ClpT

Organism: Saccharum spontaneum
Source: MapMan bin assignment (PLAZA 5.0)

Genes assigned to this bin (6):
Sspon.01G0006590-1A Sspon.01G0006590-1P Sspon.01G0006590-1T Sspon.01G0006590-2B Sspon.01G0006590-3C Sspon.01G0006590-4D

Identifier: 19.4.2.9.3
Parent bin: Protein homeostasis > proteolysis > serine-type peptidase activities > chloroplast Clp-type protease complex
